Organism: Photobacterium aquae. Proteins placed by automatic annotation (unreviewed entries).

Sub-pathway: 3-deoxy-D-manno-octulosonate from D-ribulose 5-phosphate
Step 2 of 3: 3-deoxy-8-phosphooctulonate synthase (EC 2.5.1.55). Genes: kdsA (ABT56_22300, A0A0J1GNU8)
  D-arabinose 5-phosphate + phosphoenolpyruvate + H2O = 3-deoxy-alpha-D-manno-2-octulosonate-8-phosphate + phosphate [RHEA:14053]

Pathway: 3-deoxy-D-manno-octulosonate biosynthesis (carbohydrate biosynthesis) in Photobacterium aquae.
